XMP biosynthesis via de novo pathway in Pedobacter chinensis

Class: Purine metabolism. Proteins placed by automatic annotation (unreviewed entries).

Sub-pathway: XMP from IMP
Step 1 of 1: IMP dehydrogenase (EC 1.1.1.205). Genes: guaB (DU508_15085, A0A369PSI0)
  IMP + NAD(+) + H2O = XMP + NADH + H(+) [RHEA:11708]
